MapMan bin: RNA biosynthesis > RNA polymerase II-dependent transcription > transcription elongation > SPT6-IWS1 transcription elongation complex > component IWS1
Species: Fragaria vesca
Database: MapMan bin assignment (PLAZA 5.0)
Identifier: 15.3.5.4.2
Parent bin: RNA biosynthesis > RNA polymerase II-dependent transcription > transcription elongation > SPT6-IWS1 transcription elongation complex

Genes assigned to this bin (2):
- FvH4_5g23250
- FvH4_7g30270
